Glycerophospholipid metabolism in Desulfovibrio inopinatus DSM 10711
Subsystem of EMBL GEMs Desulfovibrio inopinatus DSM 10711, a genome-scale metabolic model of Desulfovibrio inopinatus DSM 10711. It holds 108 reactions and 17 genes.
The model file names no subsystems; reactions are grouped by the subsystem or pathway that their identifiers have in BiGG, VMH, KEGG or MetaCyc, so a group may be only a fragment of its pathway.

- Dodecanoyl-ACP (n-C12:0ACP) + H+ + Phosphate → Acyl carrier protein + Dodecanoly-phosphate (n-C12:0) in the cytosol. Acyl-(acyl carrier protein):phosphate acyltransferase (C12:0), encoded by WP_027183977.1.
- Dodecanoly-phosphate (n-C12:0) + Glycerol 3-phosphate → 1-dodecanoyl-sn-glycerol 3-phosphate + H+ + Phosphate in the cytosol. Acyl-phosphate:glycerol-3-phosphate acyltransferase (C12:0), encoded by WP_027185464.1.
- 1-dodecanoyl-sn-glycerol 3-phosphate + Dodecanoyl-ACP (n-C12:0ACP) → Acyl carrier protein + 1,2-didodecanoyl-sn-glycerol 3-phosphate in the cytosol. 1-tetradecanoyl-sn-glycerol 3-phosphate O-acyltransferase (n-C12:0) (EC 2.3.1.51), encoded by WP_027185254.1 or WP_084448274.1.
- CTP + H+ + 1,2-didodecanoyl-sn-glycerol 3-phosphate → CDP-1,2-didodecanoylglycerol + Diphosphate in the cytosol. CDP-diacylglycerol synthetase (n-C12:0) (EC 2.7.7.41), encoded by WP_027185745.1 or WP_034641470.1.
- CDP-1,2-didodecanoylglycerol + Glycerol 3-phosphate → CMP + H+ + Phosphatidylglycerophosphate (didodecanoyl, n-C12:0) in the cytosol. Phosphatidylglycerol synthase (n-C12:0) (EC 2.7.8.5), encoded by WP_027184928.1.
- H2O + Phosphatidylglycerophosphate (didodecanoyl, n-C12:0) → Phosphatidylglycerol (didodecanoyl, n-C12:0) + Phosphate in the cytosol. Phosphatidylglycerol phosphate phosphatase (n-C14:0) (EC 3.1.3.27), encoded by WP_084448575.1.
- CDP-1,2-didodecanoylglycerol + L-Serine → CMP + H+ + Phosphatidylserine (didodecanoyl, n-C12:0) in the cytosol. Phosphatidylserine syntase (n-C12:0) (EC 2.7.8.8), encoded by WP_027185802.1.
- H+ + Phosphatidylserine (didodecanoyl, n-C12:0) → CO2 + Phosphatidylethanolamine (didodecanoyl, n-C12:0) in the cytosol. Phosphatidylserine decarboxylase (n-C12:0) (EC 4.1.1.65), encoded by WP_027185801.1 or WP_051261877.1.
- H+ + Myristoyl-ACP (n-C14:0ACP) + Phosphate → Acyl carrier protein + Tetradecanoyl-phosphate (n-C14:0) in the cytosol. Acyl-(acyl carrier protein):phosphate acyltransferase (C14:0), encoded by WP_027183977.1.
- Glycerol 3-phosphate + Tetradecanoyl-phosphate (n-C14:0) → 1-tetradecanoyl-sn-glycerol 3-phosphate + H+ + Phosphate in the cytosol. Acyl-phosphate:glycerol-3-phosphate acyltransferase (C14:0), encoded by WP_027185464.1.
- 1-tetradecanoyl-sn-glycerol 3-phosphate + Myristoyl-ACP (n-C14:0ACP) → Acyl carrier protein + 1,2-ditetradecanoyl-sn-glycerol 3-phosphate in the cytosol. 1-tetradecanoyl-sn-glycerol 3-phosphate O-acyltransferase (n-C14:0) (EC 2.3.1.51), encoded by WP_084448274.1.
- CTP + H+ + 1,2-ditetradecanoyl-sn-glycerol 3-phosphate → CDP-1,2-ditetradecanoylglycerol + Diphosphate in the cytosol. CDP-diacylglycerol synthetase (n-C14:0) (EC 2.7.7.41), encoded by WP_027185745.1 or WP_034641470.1.
- CDP-1,2-ditetradecanoylglycerol + Glycerol 3-phosphate → CMP + H+ + Phosphatidylglycerophosphate (ditetradecanoyl, n-C14:0) in the cytosol. Phosphatidylglycerol synthase (n-C14:0), encoded by WP_027184928.1.
- H2O + Phosphatidylglycerophosphate (ditetradecanoyl, n-C14:0) → Phosphatidylglycerol (ditetradecanoyl, n-C14:0) + Phosphate in the cytosol. Phosphatidylglycerol phosphate phosphatase (n-C14:0), encoded by WP_084448575.1.
- CDP-1,2-ditetradecanoylglycerol + L-Serine → CMP + H+ + Phosphatidylserine (ditetradecanoyl, n-C14:0) in the cytosol. Phosphatidylserine syntase (n-C14:0), encoded by WP_027185802.1.
- H+ + Phosphatidylserine (ditetradecanoyl, n-C14:0) → CO2 + Phosphatidylethanolamine (ditetradecanoyl, n-C14:0) in the cytosol. Phosphatidylserine decarboxylase (n-C14:0), encoded by WP_027185801.1 or WP_051261877.1.
- H+ + Phosphate + Cis-tetradec-7-enoyl-[acyl-carrier protein] (n-C14:1) → Acyl carrier protein + Tetradecanoyl-phosphate (n-C14:1) in the cytosol. Acyl-(acyl carrier protein):phosphate acyltransferase (C14:1), encoded by WP_027183977.1.
- Glycerol 3-phosphate + Tetradecanoyl-phosphate (n-C14:1) → 1-tetradec-7-enoyl-sn-glycerol 3-phosphate + H+ + Phosphate in the cytosol. Acyl-phosphate:glycerol-3-phosphate acyltransferase (C14:1), encoded by WP_027185464.1.
- 1-tetradec-7-enoyl-sn-glycerol 3-phosphate + Cis-tetradec-7-enoyl-[acyl-carrier protein] (n-C14:1) → Acyl carrier protein + 1,2-ditetradec-7-enoyl-sn-glycerol 3-phosphate in the cytosol. 1-tetradec-7-enoyl-sn-glycerol 3-phosphate O-acyltransferase (n-C14:1) (EC 2.3.1.51), encoded by WP_084448274.1.
- CTP + H+ + 1,2-ditetradec-7-enoyl-sn-glycerol 3-phosphate → CDP-1,2-ditetradec-7-enoylglycerol + Diphosphate in the cytosol. CDP-diacylglycerol synthetase (n-C14:1) (EC 2.7.7.41), encoded by WP_034641470.1.
- CDP-1,2-ditetradec-7-enoylglycerol + Glycerol 3-phosphate → CMP + H+ + Phosphatidylglycerophosphate (ditetradec-7-enoyl, n-C14:1) in the cytosol. Phosphatidylglycerol synthase (n-C14:1), encoded by WP_027184928.1.
- H2O + Phosphatidylglycerophosphate (ditetradec-7-enoyl, n-C14:1) → Phosphatidylglycerol (ditetradec-7-enoyl, n-C14:1) + Phosphate in the cytosol. Phosphatidylglycerol phosphate phosphatase (n-C14:1), encoded by WP_084448575.1.
- CDP-1,2-ditetradec-7-enoylglycerol + L-Serine → CMP + H+ + Phosphatidylserine (ditetradec-7-enoyl, n-C14:1) in the cytosol. Phosphatidylserine syntase (n-C14:1), encoded by WP_027185802.1.
- H+ + Phosphatidylserine (ditetradec-7-enoyl, n-C14:1) → CO2 + Phosphatidylethanolamine (ditetradec-7-enoyl, n-C14:1) in the cytosol. Phosphatidylserine decarboxylase (n-C14:1), encoded by WP_027185801.1.
- H+ + Palmitoyl-ACP (n-C16:0ACP) + Phosphate → Acyl carrier protein + Hexadecanoyl-phosphate (n-C16:0) in the cytosol. Acyl-(acyl carrier protein):phosphate acyltransferase (C16:0), encoded by WP_027183977.1.
- Glycerol 3-phosphate + Hexadecanoyl-phosphate (n-C16:0) → 1-hexadecanoyl-sn-glycerol 3-phosphate + H+ + Phosphate in the cytosol. Acyl-phosphate:glycerol-3-phosphate acyltransferase (C16:0), encoded by WP_027185464.1.
- 1-hexadecanoyl-sn-glycerol 3-phosphate + Palmitoyl-ACP (n-C16:0ACP) → Acyl carrier protein + 1,2-dihexadecanoyl-sn-glycerol 3-phosphate in the cytosol. 1-hexadecanoyl-sn-glycerol 3-phosphate O-acyltransferase (n-C16:0) (EC 2.3.1.51), encoded by WP_027185254.1 or WP_084448274.1.
- CTP + H+ + 1,2-dihexadecanoyl-sn-glycerol 3-phosphate → CDP-1,2-dihexadecanoylglycerol + Diphosphate in the cytosol. CDP-diacylglycerol synthetase (n-C16:0) (EC 2.7.7.41), encoded by WP_027185745.1 or WP_034641470.1.
- CDP-1,2-dihexadecanoylglycerol + Glycerol 3-phosphate → CMP + H+ + Phosphatidylglycerophosphate (dihexadecanoyl, n-C16:0) in the cytosol. Phosphatidylglycerol synthase (n-C16:0) (EC 2.7.8.5), encoded by WP_027184928.1.
- H2O + Phosphatidylglycerophosphate (dihexadecanoyl, n-C16:0) → Phosphatidylglycerol (dihexadecanoyl, n-C16:0) + Phosphate in the cytosol. Phosphatidylglycerol phosphate phosphatase (n-C16:0) (EC 3.1.3.27), encoded by WP_084448575.1.
- CDP-1,2-dihexadecanoylglycerol + L-Serine → CMP + H+ + Phosphatidylserine (dihexadecanoyl, n-C16:0) in the cytosol. Phosphatidylserine syntase (n-C16:0) (EC 2.7.8.8), encoded by WP_027185802.1.
- H+ + Phosphatidylserine (dihexadecanoyl, n-C16:0) → CO2 + Phosphatidylethanolamine (dihexadecanoyl, n-C16:0) in the cytosol. Phosphatidylserine decarboxylase (n-C16:0) (EC 4.1.1.65), encoded by WP_027185801.1 or WP_051261877.1.
- H+ + Cis-hexadec-9-enoyl-[acyl-carrier protein] (n-C16:1) + Phosphate → Acyl carrier protein + Hexadecanoyl-phosphate (n-C16:1) in the cytosol. Acyl-(acyl carrier protein):phosphate acyltransferase (C16:1), encoded by WP_027183977.1.
- Glycerol 3-phosphate + Hexadecanoyl-phosphate (n-C16:1) → 1-hexadec-9-enoyl-sn-glycerol 3-phosphate + H+ + Phosphate in the cytosol. Acyl-phosphate:glycerol-3-phosphate acyltransferase (C16:1), encoded by WP_027185464.1.
- 1-hexadec-9-enoyl-sn-glycerol 3-phosphate + Cis-hexadec-9-enoyl-[acyl-carrier protein] (n-C16:1) → Acyl carrier protein + 1,2-dihexadec-9-enoyl-sn-glycerol 3-phosphate in the cytosol. 1-hexadec-7-enoyl-sn-glycerol 3-phosphate O-acyltransferase (n-C16:1) (EC 2.3.1.51), encoded by WP_027185254.1 or WP_084448274.1.
- CTP + H+ + 1,2-dihexadec-9-enoyl-sn-glycerol 3-phosphate → CDP-1,2-dihexadec-9-enoylglycerol + Diphosphate in the cytosol. CDP-diacylglycerol synthetase (n-C16:1) (EC 2.7.7.41), encoded by WP_027185745.1 or WP_034641470.1.
- CDP-1,2-dihexadec-9-enoylglycerol + Glycerol 3-phosphate → CMP + H+ + Phosphatidylglycerophosphate (dihexadec-9-enoyl, n-C16:1) in the cytosol. Phosphatidylglycerol synthase (n-C16:1) (EC 2.7.8.5), encoded by WP_027184928.1.
- H2O + Phosphatidylglycerophosphate (dihexadec-9-enoyl, n-C16:1) → Phosphatidylglycerol (dihexadec-9-enoyl, n-C16:1) + Phosphate in the cytosol. Phosphatidylglycerol phosphate phosphatase (n-C16:1) (EC 3.1.3.27), encoded by WP_084448575.1.
- CDP-1,2-dihexadec-9-enoylglycerol + L-Serine → CMP + H+ + Phosphatidylserine (dihexadec-9-enoyl, n-C16:1) in the cytosol. Phosphatidylserine syntase (n-C16:1) (EC 2.7.8.8), encoded by WP_027185802.1.
- H+ + Phosphatidylserine (dihexadec-9-enoyl, n-C16:1) → CO2 + Phosphatidylethanolamine (dihexadec-9enoyl, n-C16:1) in the cytosol. Phosphatidylserine decarboxylase (n-C16:1) (EC 4.1.1.65), encoded by WP_027185801.1 or WP_051261877.1.
- H+ + Octadecanoyl-ACP (n-C18:0ACP) + Phosphate → Acyl carrier protein + Octadecanoyl-phosphate (n-C18:0) in the cytosol. Acyl-(acyl carrier protein):phosphate acyltransferase (C18:0), encoded by WP_027183977.1.
- Glycerol 3-phosphate + Octadecanoyl-phosphate (n-C18:0) → 1-octadecanoyl-sn-glycerol 3-phosphate + H+ + Phosphate in the cytosol. Acyl-phosphate:glycerol-3-phosphate acyltransferase (C18:0), encoded by WP_027185464.1.
- 1-octadecanoyl-sn-glycerol 3-phosphate + Octadecanoyl-ACP (n-C18:0ACP) → Acyl carrier protein + 1,2-dioctadecanoyl-sn-glycerol 3-phosphate in the cytosol. 1-octadecanoyl-sn-glycerol 3-phosphate O-acyltransferase (n-C18:0) (EC 2.3.1.51), encoded by WP_027185254.1 or WP_084448274.1.
- CTP + H+ + 1,2-dioctadecanoyl-sn-glycerol 3-phosphate → CDP-1,2-dioctadecanoylglycerol + Diphosphate in the cytosol. CDP-diacylglycerol synthetase (n-C18:0) (EC 2.7.7.41), encoded by WP_027185745.1 or WP_034641470.1.
- CDP-1,2-dioctadecanoylglycerol + Glycerol 3-phosphate → CMP + H+ + Phosphatidylglycerophosphate (dioctadecanoyl, n-C18:0) in the cytosol. Phosphatidylglycerol synthase (n-C18:0) (EC 2.7.8.5), encoded by WP_027184928.1.
- H2O + Phosphatidylglycerophosphate (dioctadecanoyl, n-C18:0) → Phosphatidylglycerol (dioctadecanoyl, n-C18:0) + Phosphate in the cytosol. Phosphatidylglycerol phosphate phosphatase (n-C18:0) (EC 3.1.3.27), encoded by WP_084448575.1.
- CDP-1,2-dioctadecanoylglycerol + L-Serine → CMP + H+ + Phosphatidylserine (dioctadecanoyl, n-C18:0) in the cytosol. Phosphatidylserine syntase (n-C18:0) (EC 2.7.8.8), encoded by WP_027185802.1.
- H+ + Phosphatidylserine (dioctadecanoyl, n-C18:0) → CO2 + Phosphatidylethanolamine (dioctadecanoyl, n-C18:0) in the cytosol. Phosphatidylserine decarboxylase (n-C18:0) (EC 4.1.1.65), encoded by WP_027185801.1 or WP_051261877.1.
- H+ + Cis-octadec-11-enoyl-[acyl-carrier protein] (n-C18:1) + Phosphate → Acyl carrier protein + Octadecanoyl-phosphate (n-C18:1) in the cytosol. Acyl-(acyl carrier protein):phosphate acyltransferase (C18:1), encoded by WP_027183977.1.
- Glycerol 3-phosphate + Octadecanoyl-phosphate (n-C18:1) → 1-octadec-11-enoyl-sn-glycerol 3-phosphate + H+ + Phosphate in the cytosol. Acyl-phosphate:glycerol-3-phosphate acyltransferase (C18:1), encoded by WP_027185464.1.
- 1-octadec-11-enoyl-sn-glycerol 3-phosphate + Cis-octadec-11-enoyl-[acyl-carrier protein] (n-C18:1) → Acyl carrier protein + 1,2-dioctadec-11-enoyl-sn-glycerol 3-phosphate in the cytosol. 1-octadec-7-enoyl-sn-glycerol 3-phosphate O-acyltransferase (n-C18:1) (EC 2.3.1.51), encoded by WP_027185254.1 or WP_084448274.1.
- CTP + H+ + 1,2-dioctadec-11-enoyl-sn-glycerol 3-phosphate → CDP-1,2-dioctadec-11-enoylglycerol + Diphosphate in the cytosol. CDP-diacylglycerol synthetase (n-C18:1) (EC 2.7.7.41), encoded by WP_027185745.1 or WP_034641470.1.
- CDP-1,2-dioctadec-11-enoylglycerol + Glycerol 3-phosphate → CMP + H+ + Phosphatidylglycerophosphate (dioctadec-11-enoyl, n-C18:1) in the cytosol. Phosphatidylglycerol synthase (n-C18:1) (EC 2.7.8.5), encoded by WP_027184928.1.
- H2O + Phosphatidylglycerophosphate (dioctadec-11-enoyl, n-C18:1) → Phosphatidylglycerol (dioctadec-11-enoyl, n-C18:1) + Phosphate in the cytosol. Phosphatidylglycerol phosphate phosphatase (n-C18:1) (EC 3.1.3.27), encoded by WP_084448575.1.
- CDP-1,2-dioctadec-11-enoylglycerol + L-Serine → CMP + H+ + Phosphatidylserine (dioctadec-11-enoyl, n-C18:1) in the cytosol. Phosphatidylserine syntase (n-C18:1) (EC 2.7.8.8), encoded by WP_027185802.1.
- H+ + Phosphatidylserine (dioctadec-11-enoyl, n-C18:1) → CO2 + Phosphatidylethanolamine (dioctadec-11-enoyl, n-C18:1) in the cytosol. Phosphatidylserine decarboxylase (n-C18:1) (EC 4.1.1.65), encoded by WP_027185801.1 or WP_051261877.1.
- Sn-Glycero-3-phosphoethanolamine + H2O → Ethanolamine + Glycerol 3-phosphate + H+ in the cytosol. Glycerophosphodiester phosphodiesterase (Glycerophosphoethanolamine) (EC 3.1.4.46), encoded by WP_027184374.1 or WP_027186167.1.
- Glycerol 3-phosphate + NAD+ ⇌ Dihydroxyacetone phosphate + H+ + NADH in the cytosol. Glycerol-3-phosphate dehydrogenase (NAD) (EC 1.1.1.94), encoded by WP_027185509.1 or WP_084448755.1.
- Glycerophosphoglycerol + H2O → Glycerol + Glycerol 3-phosphate + H+ in the cytosol. Glycerophosphodiester phosphodiesterase (Glycerophosphoglycerol) (EC 3.1.4.46), encoded by WP_027186167.1.
- H2O + Phosphatidylglycerophosphate (didodecanoyl, n-C12:0) → Phosphatidylglycerol (didodecanoyl, n-C12:0) + Phosphate in the periplasm. Phosphatidylglycerol phosphate phosphatase (periplasm, n-C14:0) (EC 3.1.3.27), encoded by WP_084448575.1.
- 2 Phosphatidylglycerol (didodecanoyl, n-C12:0) ⇌ Cardiolipin (tetradodecanoyl, n-C12:0) + Glycerol in the periplasm. Cardiolipin synthase (periplasmic, n-C12:0), encoded by WP_051261149.1.
- Cardiolipin (tetradodecanoyl, n-C12:0) + H2O → H+ + 1,2-didodecanoyl-sn-glycerol 3-phosphate + Phosphatidylglycerol (didodecanoyl, n-C12:0) in the periplasm. Cardiolipin hydrolase (periplasm, n-C12:0), no gene assigned.
- H2O + 1,2-didodecanoyl-sn-glycerol 3-phosphate → 1-dodecanoyl-sn-glycerol 3-phosphate + Dodecanoate (n-C12:0) + H+ in the periplasm. Phospholipase A2 (phosphatidate, n-C12:0) (periplasm) (EC 3.1.1.4), no gene assigned.
- 1-dodecanoyl-sn-glycerol 3-phosphate + H2O → Dodecanoate (n-C12:0) + Glycerol 3-phosphate + H+ in the periplasm. Lysophospholipase L1 (2-acylglycerophosphotidate, n-C12:0) (periplasm) (EC 3.1.1.5), encoded by WP_084448727.1.
- 2 Phosphatidylglycerol (dihexadecanoyl, n-C16:0) ⇌ Cardiolipin (tetrahexadecanoyl, n-C16:0) + Glycerol in the periplasm. Cardiolipin synthase (periplasmic, n-C16:0), encoded by WP_051261149.1.
- Cardiolipin (tetrahexadecanoyl, n-C16:0) + H2O → H+ + 1,2-dihexadecanoyl-sn-glycerol 3-phosphate + Phosphatidylglycerol (dihexadecanoyl, n-C16:0) in the periplasm. Cardiolipin hydrolase (periplasm, n-C16:0), no gene assigned.
- H2O + 1,2-dihexadecanoyl-sn-glycerol 3-phosphate → 1-hexadecanoyl-sn-glycerol 3-phosphate + H+ + Hexadecanoate (n-C16:0) in the periplasm. Phospholipase A2 (phosphatidate, n-C16:0) (periplasm) (EC 3.1.1.4), no gene assigned.
- 1-hexadecanoyl-sn-glycerol 3-phosphate + H2O → Glycerol 3-phosphate + H+ + Hexadecanoate (n-C16:0) in the periplasm. Lysophospholipase L1 (2-acylglycerophosphotidate, n-C16:0) (periplasm) (EC 3.1.1.5), encoded by WP_084448727.1.
- 2 Phosphatidylglycerol (dihexadec-9-enoyl, n-C16:1) ⇌ Cardiolipin (tetrahexadec-9-enoyl, n-C16:1) + Glycerol in the periplasm. Cardiolipin synthase (periplasmic, n-C16:1), encoded by WP_051261149.1.
- Cardiolipin (tetrahexadec-9-enoyl, n-C16:1) + H2O → H+ + 1,2-dihexadec-9-enoyl-sn-glycerol 3-phosphate + Phosphatidylglycerol (dihexadec-9-enoyl, n-C16:1) in the periplasm. Cardiolipin hydrolase (periplasm, n-C16:1), no gene assigned.
- H2O + 1,2-dihexadec-9-enoyl-sn-glycerol 3-phosphate → 1-hexadec-9-enoyl-sn-glycerol 3-phosphate + H+ + Hexadecenoate (n-C16:1) in the periplasm. Phospholipase A2 (phosphatidate, n-C16:1) (periplasm), no gene assigned.
- 1-hexadec-9-enoyl-sn-glycerol 3-phosphate + H2O → Glycerol 3-phosphate + H+ + Hexadecenoate (n-C16:1) in the periplasm. Lysophospholipase L1 (2-acylglycerophosphotidate, n-C16:1) (periplasm), encoded by WP_084448727.1.
- 2 Phosphatidylglycerol (dioctadecanoyl, n-C18:0) ⇌ Cardiolipin (tetraoctadecanoyl, n-C18:0) + Glycerol in the periplasm. Cardiolipin synthase (periplasmic, n-C18:0), encoded by WP_051261149.1.
- Cardiolipin (tetraoctadecanoyl, n-C18:0) + H2O → H+ + 1,2-dioctadecanoyl-sn-glycerol 3-phosphate + Phosphatidylglycerol (dioctadecanoyl, n-C18:0) in the periplasm. Cardiolipin hydrolase (periplasm, n-C18:0), no gene assigned.
- H2O + 1,2-dioctadecanoyl-sn-glycerol 3-phosphate → 1-octadecanoyl-sn-glycerol 3-phosphate + H+ + Octadecanoate (n-C18:0) in the periplasm. Phospholipase A2 (phosphatidate, n-C18:0) (periplasm) (EC 3.1.1.4), no gene assigned.
- 1-octadecanoyl-sn-glycerol 3-phosphate + H2O → Glycerol 3-phosphate + H+ + Octadecanoate (n-C18:0) in the periplasm. Lysophospholipase L1 (2-acylglycerophosphotidate, n-C18:0) (periplasm) (EC 3.1.1.5), encoded by WP_084448727.1.
- 2 Phosphatidylglycerol (dioctadec-11-enoyl, n-C18:1) ⇌ Cardiolipin (tetraoctadec-11-enoyl, n-C18:1) + Glycerol in the periplasm. Cardiolipin synthase (periplasmic, n-C18:1), encoded by WP_051261149.1.
- Cardiolipin (tetraoctadec-11-enoyl, n-C18:1) + H2O → H+ + 1,2-dioctadec-11-enoyl-sn-glycerol 3-phosphate + Phosphatidylglycerol (dioctadec-11-enoyl, n-C18:1) in the periplasm. Cardiolipin hydrolase (periplasm, n-C18:1), no gene assigned.
- H2O + 1,2-dioctadec-11-enoyl-sn-glycerol 3-phosphate → 1-octadec-11-enoyl-sn-glycerol 3-phosphate + H+ + Octadecenoate (n-C18:1) in the periplasm. Phospholipase A2 (phosphatidate, n-C18:1) (periplasm), no gene assigned.
- 1-octadec-11-enoyl-sn-glycerol 3-phosphate + H2O → Glycerol 3-phosphate + H+ + Octadecenoate (n-C18:1) in the periplasm. Lysophospholipase L1 (2-acylglycerophosphotidate, n-C18:1) (periplasm), encoded by WP_084448727.1.
- H2O + Phosphatidylglycerophosphate (ditetradecanoyl, n-C14:0) → Phosphatidylglycerol (ditetradecanoyl, n-C14:0) + Phosphate in the periplasm. Phosphatidylglycerol phosphate phosphatase (periplasm, n-C14:0), encoded by WP_084448575.1.
- H2O + Phosphatidylglycerol (ditetradecanoyl, n-C14:0) → 1-Acyl-sn-glycero-3-phosphoglycerol (n-C14:0) + H+ + Tetradecanoate (n-C14:0) in the periplasm. Phospholipase A2 (phosphatidylglycerol, n-C14:0) (periplasm), no gene assigned.
- 1-Acyl-sn-glycero-3-phosphoglycerol (n-C14:0) + H2O → Glycerophosphoglycerol + H+ + Tetradecanoate (n-C14:0) in the periplasm. Lysophospholipase L1 (2-acylglycerophosphoglycerol, n-C14:0) (periplasm), encoded by WP_084448727.1.
- H2O + Phosphatidylglycerophosphate (ditetradec-7-enoyl, n-C14:1) → Phosphatidylglycerol (ditetradec-7-enoyl, n-C14:1) + Phosphate in the periplasm. Phosphatidylglycerol phosphate phosphatase (periplasm, n-C14:1), encoded by WP_084448575.1.
- H2O + Phosphatidylglycerol (ditetradec-7-enoyl, n-C14:1) → 1-Acyl-sn-glycero-3-phosphoglycerol (n-C14:1) + H+ + Tetradecenoate (n-C14:1) in the periplasm. Phospholipase A2 (phosphatidylglycerol, n-C14:1) (periplasm), no gene assigned.
- 1-Acyl-sn-glycero-3-phosphoglycerol (n-C14:1) + H2O → Glycerophosphoglycerol + H+ + Tetradecenoate (n-C14:1) in the periplasm. Lysophospholipase L1 (2-acylglycerophosphoglycerol, n-C14:1) (periplasm), encoded by WP_084448727.1.
- H2O + Phosphatidylglycerophosphate (dihexadecanoyl, n-C16:0) → Phosphatidylglycerol (dihexadecanoyl, n-C16:0) + Phosphate in the periplasm. Phosphatidylglycerol phosphate phosphatase (periplasm, n-C16:0) (EC 3.1.3.27), encoded by WP_084448575.1.
- H2O + Phosphatidylglycerophosphate (dihexadec-9-enoyl, n-C16:1) → Phosphatidylglycerol (dihexadec-9-enoyl, n-C16:1) + Phosphate in the periplasm. Phosphatidylglycerol phosphate phosphatase (periplasm, n-C16:1) (EC 3.1.3.27), encoded by WP_084448575.1.
- H2O + Phosphatidylglycerophosphate (dioctadecanoyl, n-C18:0) → Phosphatidylglycerol (dioctadecanoyl, n-C18:0) + Phosphate in the periplasm. Phosphatidylglycerol phosphate phosphatase (periplasm, n-C18:0) (EC 3.1.3.27), encoded by WP_084448575.1.
- H2O + Phosphatidylglycerophosphate (dioctadec-11-enoyl, n-C18:1) → Phosphatidylglycerol (dioctadec-11-enoyl, n-C18:1) + Phosphate in the periplasm. Phosphatidylglycerol phosphate phosphatase (periplasm, n-C18:1) (EC 3.1.3.27), encoded by WP_084448575.1.
- H2O + 1,2-ditetradecanoyl-sn-glycerol 3-phosphate → 1-tetradecanoyl-sn-glycerol 3-phosphate + H+ + Tetradecanoate (n-C14:0) in the periplasm. Phospholipase A2 (phosphatidate, n-C14:0) (periplasm) (EC 3.1.1.4), no gene assigned.
- 1-tetradecanoyl-sn-glycerol 3-phosphate + H2O → Glycerol 3-phosphate + H+ + Tetradecanoate (n-C14:0) in the periplasm. Lysophospholipase L1 (2-acylglycerophosphotidate, n-C14:0) (periplasm) (EC 3.1.1.5), encoded by WP_084448727.1.
- H2O + 1,2-ditetradec-7-enoyl-sn-glycerol 3-phosphate → 1-tetradec-7-enoyl-sn-glycerol 3-phosphate + H+ + Tetradecenoate (n-C14:1) in the periplasm. Phospholipase A2 (phosphatidate, n-C14:1) (periplasm) (EC 3.1.1.4), no gene assigned.
- 1-tetradec-7-enoyl-sn-glycerol 3-phosphate + H2O → Glycerol 3-phosphate + H+ + Tetradecenoate (n-C14:1) in the periplasm. Lysophospholipase L1 (2-acylglycerophosphotidate, n-C14:1) (periplasm) (EC 3.1.1.5), encoded by WP_084448727.1.
- H2O + Phosphatidylethanolamine (didodecanoyl, n-C12:0) → 1-Acyl-sn-glycero-3-phosphoethanolamine (n-C12:0) + Dodecanoate (n-C12:0) + H+ in the periplasm. Phospholipase A2 (phosphatidylethanolamine, n-C12:0) (periplasm), no gene assigned.
- 1-Acyl-sn-glycero-3-phosphoethanolamine (n-C12:0) + H2O → Dodecanoate (n-C12:0) + Sn-Glycero-3-phosphoethanolamine + H+ in the periplasm. Lysophospholipase L1 (2-acylglycerophosphoethanolamine, n-C12:0) (periplasm), encoded by WP_084448727.1.
- H2O + Phosphatidylethanolamine (ditetradecanoyl, n-C14:0) → 1-Acyl-sn-glycero-3-phosphoethanolamine (n-C14:0) + H+ + Tetradecanoate (n-C14:0) in the periplasm. Phospholipase A2 (phosphatidylethanolamine, n-C14:0) (periplasm), no gene assigned.
- 1-Acyl-sn-glycero-3-phosphoethanolamine (n-C14:0) + H2O → Sn-Glycero-3-phosphoethanolamine + H+ + Tetradecanoate (n-C14:0) in the periplasm. Lysophospholipase L1 (2-acylglycerophosphoethanolamine, n-C14:0) (periplasm), encoded by WP_084448727.1.
- H2O + Phosphatidylethanolamine (ditetradec-7-enoyl, n-C14:1) → 1-Acyl-sn-glycero-3-phosphoethanolamine (n-C14:1) + H+ + Tetradecenoate (n-C14:1) in the periplasm. Phospholipase A2 (phosphatidylethanolamine, n-C14:1) (periplasm), no gene assigned.
- 1-Acyl-sn-glycero-3-phosphoethanolamine (n-C14:1) + H2O → Sn-Glycero-3-phosphoethanolamine + H+ + Tetradecenoate (n-C14:1) in the periplasm. Lysophospholipase L1 (2-acylglycerophosphoethanolamine, n-C14:1) (periplasm), encoded by WP_084448727.1.
- H2O + Phosphatidylethanolamine (dihexadecanoyl, n-C16:0) → 1-Acyl-sn-glycero-3-phosphoethanolamine (n-C16:0) + H+ + Hexadecanoate (n-C16:0) in the periplasm. Phospholipase A2 (phosphatidylethanolamine, n-C16:0) (periplasm), no gene assigned.
- 1-Acyl-sn-glycero-3-phosphoethanolamine (n-C16:0) + H2O → Sn-Glycero-3-phosphoethanolamine + H+ + Hexadecanoate (n-C16:0) in the periplasm. Lysophospholipase L1 (2-acylglycerophosphoethanolamine, n-C16:0) (periplasm), encoded by WP_084448727.1.
- H2O + Phosphatidylethanolamine (dihexadec-9enoyl, n-C16:1) → 1-Acyl-sn-glycero-3-phosphoethanolamine (n-C16:1) + H+ + Hexadecenoate (n-C16:1) in the periplasm. Phospholipase A2 (phosphatidylethanolamine, n-C16:1) (periplasm), no gene assigned.
- 1-Acyl-sn-glycero-3-phosphoethanolamine (n-C16:1) + H2O → Sn-Glycero-3-phosphoethanolamine + H+ + Hexadecenoate (n-C16:1) in the periplasm. Lysophospholipase L1 (2-acylglycerophosphoethanolamine, n-C16:1) (periplasm), encoded by WP_084448727.1.
- H2O + Phosphatidylethanolamine (dioctadecanoyl, n-C18:0) → 1-Acyl-sn-glycero-3-phosphoethanolamine (n-C18:0) + H+ + Octadecanoate (n-C18:0) in the periplasm. Phospholipase A2 (phosphatidylethanolamine, n-C18:0) (periplasm), no gene assigned.
- 1-Acyl-sn-glycero-3-phosphoethanolamine (n-C18:0) + H2O → Sn-Glycero-3-phosphoethanolamine + H+ + Octadecanoate (n-C18:0) in the periplasm. Lysophospholipase L1 (2-acylglycerophosphoethanolamine, n-C18:0) (periplasm), encoded by WP_084448727.1.
- H2O + Phosphatidylethanolamine (dioctadec-11-enoyl, n-C18:1) → 1-Acyl-sn-glycero-3-phosphoethanolamine (n-C18:1) + H+ + Octadecenoate (n-C18:1) in the periplasm. Phospholipase A2 (phosphatidylethanolamine, n-C18:1) (periplasm), no gene assigned.
- 1-Acyl-sn-glycero-3-phosphoethanolamine (n-C18:1) + H2O → Sn-Glycero-3-phosphoethanolamine + H+ + Octadecenoate (n-C18:1) in the periplasm. Lysophospholipase L1 (2-acylglycerophosphoethanolamine, n-C18:1) (periplasm), encoded by WP_084448727.1.